Cell division > DNA replication > telomere replication > telomerase ribonucleoprotein complex
Lotus japonicus, MapMan bin assignment (MapMan store resource 543)

Identifier: 13.1.5.1
Parent bin: Cell division > DNA replication > telomere replication
Child terms with annotated genes: Cell division > DNA replication > telomere replication > telomerase ribonucleoprotein complex > reverse transcriptase protein component TERT (1); Cell division > DNA replication > telomere replication > telomerase ribonucleoprotein complex > associated TERT:POT-interacting component ARM (2)

Cell division > DNA replication > telomere replication > telomerase ribonucleoprotein complex > reverse transcriptase protein component TERT (1):
lotjagi3g1v0123100

Cell division > DNA replication > telomere replication > telomerase ribonucleoprotein complex > associated TERT:POT-interacting component ARM (2):
lotjagi1g1v0332200_lc, lotjagi2g1v0008400
